7,8-dihydroneopterin triphosphate biosynthesis in Pyrobaculum arsenaticum

Class: Cofactor biosynthesis. Proteins placed by automatic annotation (unreviewed entries).

Other members. Genes: HC235_08615 (A0A7L4PAM8)
